# Enzyme classification > EC_1 oxidoreductases > EC_1.8 oxidoreductase acting on sulfur group of donor

Organism: Sorghum bicolor
Source: MapMan bin assignment (PLAZA 5.0)

Genes assigned to this bin (1):
- LOC8076174 (sulfiredoxin, chloroplastic/mitochondrial)

Identifier: 50.1.8
Parent bin: Enzyme classification > EC_1 oxidoreductases
